One subsystem of 16bestgem Ectocarpus fasciculatus MALE, a genome-scale metabolic model of Ectocarpus fasciculatus: 3 reactions and 12 genes.

- chondroitin-[core protein] + 3'-phosphoadenylyl-sulfate => a [chondroitin-sulfate] containing 4-O-sulfo-N-acetylgalactosamine + adenosine 3',5'-bisphosphate + H+ in the cytosol. 3'-phosphoadenylyl-sulfate:chondroitin 4'-sulfotransferase, encoded by (E_fasciculatus_M_contig8_17743_1 and E_fasciculatus_M_contig57_14971_1 and E_fasciculatus_M_contig376_11722_1 and E_fasciculatus_M_contig4_12440_1 and E_fasciculatus_M_contig57_14968_1 and E_fasciculatus_M_contig327_10821_1 and E_fasciculatus_M_contig14_3258_1 and E_fasciculatus_M_contig14_3257_1) or (E_fasciculatus_M_contig173_5143_1).
- a [chondroitin-sulfate] containing 4-O-sulfo-N-acetylgalactosamine + 3'-phosphoadenylyl-sulfate => a [chondroitin-sulfate] containing 4,6-di-O-sulfo-N-acetyl-D-galactosamine + adenosine 3',5'-bisphosphate + H+ in the cytosol. 3'-phosphoadenylyl-sulfate:[dermatan]-4-O-sulfo-N-acetyl-D-galactosamine 6-O-sulfotransferase, encoded by E_fasciculatus_M_contig173_5143_1.
- 3'-phosphoadenylyl-sulfate + chondroitin-[core protein] => adenosine 3',5'-bisphosphate + a [chondroitin-sulfate] containing 6-O-sulfo-N-acetylgalactosamine + H+ in the cytosol. 3'-phosphoadenosine 5'-phosphosulfate (PAPS):chondroitin sulfate sulfotransferase, encoded by (E_fasciculatus_M_contig446_13257_1 and E_fasciculatus_M_contig10_612_1) or (E_fasciculatus_M_contig256_8540_1).

Genes: E_fasciculatus_M_contig8_17743_1, E_fasciculatus_M_contig57_14971_1, E_fasciculatus_M_contig376_11722_1, E_fasciculatus_M_contig4_12440_1, E_fasciculatus_M_contig57_14968_1, E_fasciculatus_M_contig327_10821_1, E_fasciculatus_M_contig14_3258_1, E_fasciculatus_M_contig14_3257_1, E_fasciculatus_M_contig173_5143_1, E_fasciculatus_M_contig446_13257_1, E_fasciculatus_M_contig10_612_1, E_fasciculatus_M_contig256_8540_1

Subsystem: chondroitin sulfate biosynthesis